# ITGA4
Organism: Sus scrofa

Ligands in cell-cell communication lists:
1. ADAM11: listed by ConnectomeDB2025; inferred from the human pair; PMID 28913673
2. ADAM2: listed by ConnectomeDB2025; inferred from the human pair; PMID 21060781
3. ADAM23: listed by ConnectomeDB2025; inferred from the human pair; PMID 28913673
4. ADAM28: listed by ConnectomeDB2025; inferred from the human pair; PMID 11724793
5. ADAM29: listed by ConnectomeDB2025; inferred from the human pair; PMID 28913673
6. ADAM7: listed by ConnectomeDB2025; inferred from the human pair; PMID 15504110
7. CD14: listed by ConnectomeDB2025; inferred from the human pair; PMID 17274987
8. CD40LG (CD40 ligand): listed by ConnectomeDB2025; inferred from the human pair; PMID 33571526
9. CX3CL1: listed by ConnectomeDB2025; inferred from the human pair; PMID 23125415
10. CXCL12: listed by ConnectomeDB2025; inferred from the human pair; PMID 29301984
11. F13A1: listed by ConnectomeDB2025; inferred from the human pair; PMID 10816592
12. FN1: listed by ConnectomeDB2025; inferred from the human pair; PMID 9117345
13. ICAM4: listed by ConnectomeDB2025; inferred from the human pair; PMID 11435317
14. JAM2: listed by ConnectomeDB2025; inferred from the human pair; PMID 12070135
15. MADCAM1: listed by ConnectomeDB2025; inferred from the human pair; PMID 29789438, 9233649, 9873398
16. MDK: listed by ConnectomeDB2025; inferred from the human pair; PMID 15466886
17. MIA: listed by ConnectomeDB2025; inferred from the human pair; PMID 16517605
18. PLA2G2A: listed by ConnectomeDB2025; inferred from the human pair; PMID 18635536, 25398877
19. PLAUR: listed by ConnectomeDB2025; inferred from the human pair; PMID 11053440
20. SPON2: listed by ConnectomeDB2025; inferred from the human pair; PMID 16105980, 16917498, 29440144
21. SPP1 (Osteopontin): listed by ConnectomeDB2025; inferred from the human pair; PMID 19417209
22. SVEP1: listed by ConnectomeDB2025; inferred from the human pair; PMID 35802072
23. TGM2: listed by ConnectomeDB2025; inferred from the human pair; PMID 10816592
24. THBS1: listed by ConnectomeDB2025; inferred from the human pair; PMID 14699013
25. THBS2: listed by ConnectomeDB2025; inferred from the human pair; PMID 14699013
26. VCAM1: listed by ConnectomeDB2025; inferred from the human pair; PMID 11751331, 29789438, 9235944
27. VWF (von Willebrand factor (Fragment)): listed by ConnectomeDB2025; inferred from the human pair; PMID 10816592